# Glycerophospholipid metabolism - Tolypothrix sp. PCC 7910
KEGG pathway toq00564
Organism: Tolypothrix sp. PCC 7910 (Prokaryotes > Bacteria > Cyanobacteriota > Tolypothrix)
Projected from a reference pathway through KEGG orthologs, so not all of it need apply to this organism.
Class: Metabolism > Lipid metabolism

Reactions:
- Phosphatidate => CDP-diacylglycerol. CTP + Phosphatidate <=> Diphosphate + CDP-diacylglycerol (R01799, EC 2.7.7.41). Catalysed by phosphatidate cytidylyltransferase: HCG51_13720.
- 1,2-Diacyl-sn-glycerol => Phosphatidate. ATP + 1,2-Diacyl-sn-glycerol <=> ADP + Phosphatidate (R02240, EC 2.7.1.107). Catalysed by diacylglycerol kinase (ATP): HCG51_07525.
- sn-Glycero-3-phosphocholine => sn-Glycerol 3-phosphate + Choline. sn-Glycero-3-phosphocholine + H2O <=> Choline + sn-Glycerol 3-phosphate (R01030, EC 3.1.4.46). Catalysed by glycerophosphoryl diester phosphodiesterase: HCG51_22025, HCG51_32870.
- sn-Glycerol 3-phosphate <=> Glycerone phosphate. sn-Glycerol 3-phosphate + NAD+ <=> Glycerone phosphate + NADH + H+ (R00842, EC 1.1.1.94). Catalysed by glycerol-3-phosphate dehydrogenase (NAD(P)+): HCG51_28110.
- 1-Acyl-sn-glycerol 3-phosphate => Phosphatidate. Phosphatidate + CoA <=> 1-Acyl-sn-glycerol 3-phosphate + Acyl-CoA (R02241, EC 2.3.1.51). Catalysed by 1-acyl-sn-glycerol-3-phosphate acyltransferase: HCG51_21595.
- sn-Glycerol 3-phosphate <=> Glycerone phosphate. sn-Glycerol 3-phosphate + NADP+ <=> Glycerone phosphate + NADPH + H+ (R00844, EC 1.1.1.94). Catalysed by glycerol-3-phosphate dehydrogenase (NAD(P)+): HCG51_28110.
- sn-Glycerol 3-phosphate => 1-Acyl-sn-glycerol 3-phosphate. Acyl phosphate + sn-Glycerol 3-phosphate <=> 1-Acyl-sn-glycerol 3-phosphate + Orthophosphate (R12241, EC 2.3.1.275). Catalysed by acyl phosphate:glycerol-3-phosphate acyltransferase: plsY (HCG51_16570).
- sn-Glycero-3-phosphoethanolamine => Ethanolamine + sn-Glycerol 3-phosphate. sn-Glycero-3-phosphoethanolamine + H2O <=> Ethanolamine + sn-Glycerol 3-phosphate (R01470, EC 3.1.4.46). Catalysed by glycerophosphoryl diester phosphodiesterase: HCG51_22025, HCG51_32870.
- CDP-diacylglycerol => Phosphatidylglycerophosphate. CDP-diacylglycerol + sn-Glycerol 3-phosphate <=> CMP + Phosphatidylglycerophosphate (R01801, EC 2.7.8.5). Catalysed by CDP-diacylglycerol---glycerol-3-phosphate 3-phosphatidyltransferase: HCG51_13025, pgsA (HCG51_24610).
- Phosphatidylglycerophosphate => Phosphatidylglycerol. Phosphatidylglycerophosphate + H2O <=> Phosphatidylglycerol + Orthophosphate (R02029, EC 3.1.3.27). Catalysed by phosphatidylglycerophosphatase: HCG51_09245.
- Phosphatidylglycerol => Cardiolipin. 2 Phosphatidylglycerol <=> Cardiolipin + Glycerol (R07390, EC 2.7.8.-). Catalysed by cardiolipin synthase A/B: cls (HCG51_20925).
